Gluconeogenesis in Actinomadura verrucosospora

Class: Carbohydrate biosynthesis. Proteins placed by automatic annotation (unreviewed entries).

Member: phosphoenolpyruvate carboxykinase (GTP) (EC 4.1.1.32). Genes: pckG (ACTIVE_8438, A0A7D4AB34)
  oxaloacetate + GTP = phosphoenolpyruvate + GDP + CO2 [RHEA:10388]
Member: fructose-bisphosphatase (EC 3.1.3.11). Genes: ACTIVE_3733 (A0A7D3VSM5)
  beta-D-fructose 1,6-bisphosphate + H2O = beta-D-fructose 6-phosphate + phosphate [RHEA:11064]
Member: glucose-6-phosphate isomerase (EC 5.3.1.9). Genes: pgi (ACTIVE_0569, A0A7D3VPG6)
  alpha-D-glucose 6-phosphate = beta-D-fructose 6-phosphate [RHEA:11816]
Member: triose-phosphate isomerase (EC 5.3.1.1). Genes: tpiA (ACTIVE_1245, A0A7D4ALF5)
  D-glyceraldehyde 3-phosphate = dihydroxyacetone phosphate [RHEA:18585]
Member: pyruvate carboxylase (EC 6.4.1.1). Genes: ACTIVE_4074 (A0A7D3VW72)
  hydrogencarbonate + pyruvate + ATP = oxaloacetate + ADP + phosphate + H(+) [RHEA:20844]
